MapMan bin: RNA biosynthesis > transcriptional regulation > transcription factor (TCP)
Species: Chara braunii
Database: MapMan bin assignment (PLAZA 5.0)
Identifier: 15.5.19
Parent bin: RNA biosynthesis > transcriptional regulation

Genes assigned to this bin (2):
- CBR_g5658
- CBR_g6552
